MapMan bin: Protein biosynthesis > aminoacyl-tRNA synthetase activities > asparagine-tRNA ligase
Species: Oryza brachyantha
Database: MapMan bin assignment (PLAZA 5.0)
Identifier: 17.2.3
Parent bin: Protein biosynthesis > aminoacyl-tRNA synthetase activities

Genes assigned to this bin (3):
- OB12G18440
- OB01G25510
- OB07G20560
